A KEGG organism pathway
Organism: Cyanidioschyzon merolae (Eukaryotes > Plants > Red algae > Bangiophyceae)
Genes are placed on KEGG's reference pathway by orthology. The organism may not use every step.

## Reactions
- dTDP-glucose => dTDP-4-oxo-6-deoxy-D-glucose. dTDP-glucose <=> dTDP-4-oxo-6-deoxy-D-glucose + H2O (R06513, EC 4.2.1.46). Catalysed by dTDP-glucose 4,6-dehydratase: CYME_CMJ313C, CYME_CML007C, CYME_CMM017C, CYME_CMN006C, CYME_CMQ006C.
- dTDP-4-oxo-6-deoxy-D-glucose => dTDP-L-rhamnose. dTDP-L-rhamnose + NADP+ <=> dTDP-4-oxo-6-deoxy-D-glucose + NADPH + H+ (R08935, EC 1.1.1.-). Catalysed by 3,5-epimerase/4-reductase: CYME_CMJ314C, CYME_CML005C, CYME_CMN004C, CYME_CMQ005C.

This pathway is Polyketide sugar unit biosynthesis - Cyanidioschyzon merolae.
KEGG pathway cme00523
Class: Metabolism > Metabolism of terpenoids and polyketides
